# fzd7b+lrp6
Organism: Danio rerio

Ligands in cell-cell communication lists:
1. wnt1 (Protein Wnt-1): listed by CellChatDB; WNT signalling; secreted signaling; KEGG: mmu04310; PMID 23209147
2. wnt10a (Protein Wnt-10a): listed by CellChatDB; WNT signalling; secreted signaling; KEGG: mmu04310; PMID 23209147
3. wnt10b (Protein Wnt-10b): listed by CellChatDB; WNT signalling; secreted signaling; KEGG: mmu04310; PMID 23209147
4. wnt16: listed by CellChatDB; WNT signalling; secreted signaling; KEGG: mmu04310; PMID 23209147
5. wnt2 (Protein Wnt-2): listed by CellChatDB; WNT signalling; secreted signaling; KEGG: mmu04310; PMID 23209147
6. wnt2bb: listed by CellChatDB; WNT signalling; secreted signaling; KEGG: mmu04310; PMID 23209147
7. wnt3: listed by CellChatDB; WNT signalling; secreted signaling; KEGG: mmu04310; PMID 23209147
8. wnt3a: listed by CellChatDB; WNT signalling; secreted signaling; KEGG: mmu04310; PMID 23209147
9. wnt4: listed by CellChatDB; WNT signalling; secreted signaling; KEGG: mmu04310; PMID 23209147
10. wnt6b: listed by CellChatDB; WNT signalling; secreted signaling; KEGG: mmu04310; PMID 23209147
11. wnt7aa: listed by CellChatDB; WNT signalling; secreted signaling; KEGG: mmu04310; PMID 23209147
12. wnt7ab: listed by CellChatDB; WNT signalling; secreted signaling; KEGG: mmu04310; PMID 23209147
13. wnt7ba: listed by CellChatDB; WNT signalling; secreted signaling; KEGG: mmu04310; PMID 23209147
14. wnt7bb: listed by CellChatDB; WNT signalling; secreted signaling; KEGG: mmu04310; PMID 23209147
15. wnt8a (Protein Wnt-8a): listed by CellChatDB; WNT signalling; secreted signaling; KEGG: mmu04310; PMID 23209147
16. wnt8b (Protein Wnt-8b): listed by CellChatDB; WNT signalling; secreted signaling; KEGG: mmu04310; PMID 23209147
17. wnt9a: listed by CellChatDB; WNT signalling; secreted signaling; KEGG: mmu04310; PMID 23209147
18. wnt9b: listed by CellChatDB; WNT signalling; secreted signaling; KEGG: mmu04310; PMID 23209147